Glycerophospholipid metabolism in Tepidicaulis marinus

Class: Membrane lipid metabolism. Proteins placed by automatic annotation (unreviewed entries).

Member: glycerol-3-phosphate dehydrogenase [NAD(P)(+)] (EC 1.1.1.94); glycerol-3-phosphate dehydrogenase (NAD(+)) (EC 1.1.1.8). Genes: gpsA (M2A_0132, A0A081B6G5)
  sn-glycerol 3-phosphate + NAD(+) = dihydroxyacetone phosphate + NADH + H(+) [RHEA:11092]
  sn-glycerol 3-phosphate + NADP(+) = dihydroxyacetone phosphate + NADPH + H(+) [RHEA:11096]
